MapMan bin: Carbohydrate metabolism > gluconeogenesis > cytosolic fructose-1,6-bisphosphatase
Species: Schrenkiella parvula
Database: MapMan bin assignment (PLAZA 5.0)
Identifier: 3.10.3
Parent bin: Carbohydrate metabolism > gluconeogenesis

Genes assigned to this bin (1):
- Sp1g32670
